Exchange and demand reactions in Pelagibaca abyssi JLT2014
Subsystem of EMBL GEMs Pelagibaca abyssi JLT2014, a genome-scale metabolic model of Pelagibaca abyssi JLT2014. It holds 147 reactions.

Boundary reactions, extracellular space, both ways: D-Glucose; H2O; 2',3'-Cyclic AMP; 2',3'-Cyclic CMP; 2',3'-Cyclic GMP; 2',3'-Cyclic UMP; 2-Dehydro-D-gluconate; H+; 3,4-Dihydroxybenzoate; L-Leucine; 3'-AMP; 3'-cmp; 3'-GMP; 3 Hydroxyphenylacetic acid; 3-Methylbutanoic acid; L-alanine-D-glutamate-meso-2,6-diaminoheptanedioate; 3'-UMP; 4-Hydroxybenzoate; L-Alanine; Chloride; L-alanine-D-glutamate-meso-2,6-diaminoheptanedioate-D-alanine; Dextrin; L Arabinitol; 4-Aminobutanoate; Acetaldehyde; Acetate; Phosphate; Ammonium; Agmatine; D-Alanyl-D-alanine; D-Alanine; Glycine; L-Serine; L-Arginine; Maltose; N-Acetyl-D-glucosamine(anhydrous)N-Acetylmuramic acid; D Arabinose; Aerobactin minus Fe3; Aerobactin; Fe3+; L-Lysine; Ornithine; L-Aspartate; Arsenite; Arsenate; Potassium; L-Proline; Methanol; Butanol; Butanesulfonate; Butyrate (n-C4:0); Benzoate; Calcium; Choline sulfate; Citrate; Magnesium; Mn2+; Co2+; Zinc; Succinate; CO2; Cu2+; Cu+; Cyanate; O2; L-Glutamate; Diacetyl; Decanoate (n-C10:0); D-Serine; 1-deoxy-D-xylulose; D-Galacturonate; Ethanesulfonate; Ethanol; H2; Fe2+; Enterochelin; Fe-enterobactin; Formamide; D-Fructose; Sn-Glycero-3-phosphocholine; Galactitol; D-Gluconate; D-Glucuronate; Glycerol 3-phosphate; Glycine betaine; Glycerol 2-phosphate; Glycerol; Guanine; Hydrogen sulfide; Hexanesulfonate; L-Histidine; 4-Hydroxyphenylacetate; Hypoxanthine; Taurine; Isobutyrate; L-Isoleucine; Isethionic acid; KDO(2)-lipid IV(A); Maltoheptaose; Two linked disacharide pentapeptide murein units (uncrosslinked, middle of chain); Two disacharide linked murein units, pentapeptide crosslinked tetrapeptide (A2pm->D-ala) (middle of chain); Two disacharide linked murein units, pentapeptide corsslinked tripeptide (A2pm->A2pm) (middle of chain); Three linked disacharide pentapeptide murein units (uncrosslinked, middle of chain); Three disacharide linked murein units (pentapeptide crosslinked tetrapeptide (A2pm->D-ala) tetrapeptide corsslinked tetrapeptide (A2pm->D-ala)) (middle of chain); L-Methionine; Molybdate; Undecaprenyl-diphospho-N-acetylmuramoyl-(N-acetylglucosamine)-L-ala-D-glu-meso-2,6-diaminopimeloyl-D-ala-D-ala; Undecaprenyl diphosphate; Methanesulfonate; Nitrite; Nitrate; Undecaprenyl diphosphate galactose-rhamnose-mannose-abequose-acetyl; Octanoate (n-C8:0); Phenylacetic acid; Propanal; Propionate (n-C3:0); L-Prolinylglycine; Putrescine; Pyridoxamine; Pyridoxine; Pyruvate; Sulfate; L-Valine; Ribitol; Spermidine; Urea; D-Ribose; Salmochelin-S4-Fe-III; Salmochelin-S4; D-Sorbitol; Sulfur; Sucrose; Sulfoacetate; Toluene; Trehalose; Thiosulfate; Undecaprenyl phosphate; Xanthine; D-Xylose.
Boundary reactions, cytosol, leaves the system: 2-Octaprenyl-6-hydroxyphenol; P-Cresol; 4-Hydroxy-benzyl alcohol; 5'-deoxyribose; Bis-molybdopterin guanine dinucleotide; Heme O; Lipoate (protein bound); Siroheme.